Pathway: Pentose and glucuronate interconversions - Oecophyllibacter saccharovorans
KEGG pathway neh00040
Organism: Oecophyllibacter saccharovorans (Prokaryotes > Bacteria > Alphaproteobacteria > Oecophyllibacter)
Derived from the reference map by orthology, which does not show that the pathway is active here.
Only part of this genome's gene assignments is listed here.
Class: Metabolism > Carbohydrate metabolism

Reactions
- UDP-glucose <=> UDP-glucuronate. UDP-glucose + H2O + 2 NAD+ <=> UDP-glucuronate + 2 NADH + 2 H+ (R00286, EC 1.1.1.22). Catalysed by UDPglucose 6-dehydrogenase: E3E11_03510.
- D-Glucose 1-phosphate => UDP-glucose. UTP + D-Glucose 1-phosphate <=> Diphosphate + UDP-glucose (R00289, EC 2.7.7.9). Catalysed by UTP--glucose-1-phosphate uridylyltransferase: galU (E3E11_00590).
- D-Xylonolactone <=> D-Xylonate. D-Xylonolactone + H2O <=> D-Xylonate (R02427, EC 3.1.1.110). Catalysed by xylono-1,5-lactonase: E3E11_07060.
- D-Ribulose 5-phosphate <=> D-Xylulose 5-phosphate (R01529, EC 5.1.3.1). Catalysed by ribulose-phosphate 3-epimerase: rpe (E3E11_04535).
